Organism: Xanthobacter tagetidis. Proteins placed by automatic annotation (unreviewed entries).

Sub-pathway: malonyl-CoA from acetyl-CoA
Step 1 of 1: biotin carboxylase (EC 6.3.4.14). Genes: accC (D9R14_04465, A0A3L7AIL2)
  N(6)-biotinyl-L-lysyl-[protein] + hydrogencarbonate + ATP = N(6)-carboxybiotinyl-L-lysyl-[protein] + ADP + phosphate + H(+) [RHEA:13501]
Step 1 of 1: acetyl-CoA carboxytransferase (EC 2.1.3.15). Genes: accD (D9R14_06900, A0A3L7AIX0), accA (D9R14_08035, A0A3L7AJF9)
  N(6)-carboxybiotinyl-L-lysyl-[protein] + acetyl-CoA = N(6)-biotinyl-L-lysyl-[protein] + malonyl-CoA [RHEA:54728]

Pathway: malonyl-CoA biosynthesis (lipid metabolism) in Xanthobacter tagetidis.
